A KEGG organism pathway
Organism: Campylobacter corcagiensis (Prokaryotes > Bacteria > Campylobacterota > Campylobacter)
Genes are placed on KEGG's reference pathway by orthology. The organism may not use every step.

Reaction sequence 1:
(1) L-Aspartate => 4-Phospho-L-aspartate. ATP + L-Aspartate <=> ADP + 4-Phospho-L-aspartate (R00480, EC 2.7.2.4). Catalysed by aspartate kinase: lysC (CCORG_1040).
(2) 4-Phospho-L-aspartate => L-Aspartate 4-semialdehyde. L-Aspartate 4-semialdehyde + Orthophosphate + NADP+ <=> 4-Phospho-L-aspartate + NADPH + H+ (R02291, EC 1.2.1.11). Catalysed by aspartate-semialdehyde dehydrogenase: asd (CCORG_1385).
(3) L-Aspartate 4-semialdehyde <=> L-Homoserine. L-Homoserine + NAD+ <=> L-Aspartate 4-semialdehyde + NADH + H+ (R01773, EC 1.1.1.3). Catalysed by homoserine dehydrogenase: hom (CCORG_0133). Alternatively: L-Homoserine + NADP+ <=> L-Aspartate 4-semialdehyde + NADPH + H+ (R01775, EC 1.1.1.3). Catalysed by homoserine dehydrogenase: hom.
(4) L-Homoserine => O-Phospho-L-homoserine. ATP + L-Homoserine <=> ADP + O-Phospho-L-homoserine (R01771, EC 2.7.1.39). Catalysed by homoserine kinase: thrB (CCORG_0415).
(5) O-Phospho-L-homoserine => L-Threonine. O-Phospho-L-homoserine + H2O <=> L-Threonine + Orthophosphate (R01466, EC 4.2.3.1). Catalysed by threonine synthase: thrC (CCORG_1016).

Reaction sequence 2:
(1) 3-Phospho-D-glycerate <=> 3-Phosphonooxypyruvate. 3-Phospho-D-glycerate + NAD+ <=> 3-Phosphonooxypyruvate + NADH + H+ (R01513, EC 1.1.1.95). Catalysed by D-3-phosphoglycerate dehydrogenase / 2-oxoglutarate reductase: serA (CCORG_0514).
(2) 3-Phosphonooxypyruvate <=> O-Phospho-L-serine. O-Phospho-L-serine + 2-Oxoglutarate <=> 3-Phosphonooxypyruvate + L-Glutamate (R04173, EC 2.6.1.52). Catalysed by phosphoserine aminotransferase: serC (CCORG_0198).
(3) O-Phospho-L-serine => L-Serine. O-Phospho-L-serine + H2O <=> L-Serine + Orthophosphate (R00582, EC 3.1.3.3). Catalysed by phosphoserine phosphatase: serB (CCORG_0184).

Further reactions:
- Glycine <=> L-Serine. 5,10-Methylenetetrahydrofolate + Glycine + H2O <=> Tetrahydrofolate + L-Serine (R00945, EC 2.1.2.1). Catalysed by glycine hydroxymethyltransferase: glyA (CCORG_0264).
- L-Serine => Pyruvate. L-Serine <=> Pyruvate + Ammonia (R00220, EC 4.3.1.17, 4.3.1.19). Catalysed by L-serine dehydratase: sdaA (CCORG_0431); threonine dehydratase: ilvA (CCORG_0950).
- L-Allothreonine => L-2-Amino-3-oxobutanoic acid. L-Allothreonine + NADP+ <=> L-2-Amino-3-oxobutanoic acid + NADPH + H+ (R10851, EC 1.1.1.381). Catalysed by 3-hydroxy acid dehydrogenase / malonic semialdehyde reductase: CCORG_0956.
- L-Threonine => 2-Oxobutanoate. L-Threonine <=> 2-Oxobutanoate + Ammonia (R00996, EC 4.3.1.19). Catalysed by threonine dehydratase: ilvA.
- L-Serine => Phosphatidylserine. CDP-diacylglycerol + L-Serine <=> CMP + Phosphatidylserine (R01800, EC 2.7.8.8). Catalysed by CDP-diacylglycerol---serine O-phosphatidyltransferase: pssA (CCORG_0306).
- L-Serine => L-Tryptophan. L-Serine + Indoleglycerol phosphate <=> L-Tryptophan + D-Glyceraldehyde 3-phosphate + H2O (R02722, EC 4.2.1.20). Catalysed by tryptophan synthase alpha chain: trpA (CCORG_1431); tryptophan synthase beta chain: trpB (CCORG_1430).
- 2-Phospho-D-glycerate <=> 3-Phospho-D-glycerate (R01518, EC 5.4.2.12). Catalysed by 2,3-bisphosphoglycerate-independent phosphoglycerate mutase: pgm (CCORG_0232).

Name of this pathway: Glycine, serine and threonine metabolism - Campylobacter corcagiensis
KEGG pathway ccor00260
Class: Metabolism > Amino acid metabolism

Modules complete in this genome:
- Serine biosynthesis, glycerate-3P => serine (M00020)
- Threonine biosynthesis, aspartate => homoserine => threonine (M00018)
